A KEGG organism pathway
Organism: Streptococcus mutans NN2025 (serotype c) (Prokaryotes > Bacteria > Bacilli > Streptococcus)
Genes are placed on KEGG's reference pathway by orthology. The organism may not use every step.

Reaction sequence 1 (genes listed for only part of it):
1) L-Aspartate => 4-Phospho-L-aspartate. ATP + L-Aspartate <=> ADP + 4-Phospho-L-aspartate (R00480, EC 2.7.2.4). Catalysed by aspartate kinase: akh (SmuNN2025_0375).
2) 4-Phospho-L-aspartate => L-Aspartate 4-semialdehyde. L-Aspartate 4-semialdehyde + Orthophosphate + NADP+ <=> 4-Phospho-L-aspartate + NADPH + H+ (R02291, EC 1.2.1.11). Catalysed by aspartate-semialdehyde dehydrogenase: asd (SmuNN2025_1034).
3) L-Aspartate 4-semialdehyde <=> L-Homoserine. L-Homoserine + NAD+ <=> L-Aspartate 4-semialdehyde + NADH + H+ (R01773, EC 1.1.1.3). Catalysed by homoserine dehydrogenase: SmuNN2025_1056. Alternatively: L-Homoserine + NADP+ <=> L-Aspartate 4-semialdehyde + NADPH + H+ (R01775, EC 1.1.1.3). Catalysed by homoserine dehydrogenase: SmuNN2025_1056.
4) L-Homoserine <=> O-Succinyl-L-homoserine. Succinyl-CoA + L-Homoserine <=> CoA + O-Succinyl-L-homoserine (R01777, EC 2.3.1.46). Catalysed by homoserine O-succinyltransferase/O-acetyltransferase: metA (SmuNN2025_0642).
5) O-Succinyl-L-homoserine => L-Cystathionine. O-Succinyl-L-homoserine + L-Cysteine <=> L-Cystathionine + Succinate (R03260, EC 2.5.1.48). Catalysed by cystathionine gamma-synthase: metB (SmuNN2025_0442).
6) From the product of step 3: L-Homoserine => O-Phospho-L-homoserine. ATP + L-Homoserine <=> ADP + O-Phospho-L-homoserine (R01771, EC 2.7.1.39). Catalysed by homoserine kinase: SmuNN2025_1055.
7) O-Phospho-L-homoserine => L-Cystathionine. Reaction R13363. No gene is listed for this step.
8) L-Cystathionine => L-Homocysteine. L-Cystathionine + H2O <=> L-Homocysteine + Ammonia + Pyruvate (R01286, EC 4.4.1.13). Catalysed by cysteine-S-conjugate beta-lyase: metC (SmuNN2025_0443).
9) L-Homocysteine => L-Methionine. 5-Methyltetrahydrofolate + L-Homocysteine <=> Tetrahydrofolate + L-Methionine (R00946, EC 2.1.1.13). Catalysed by methionine synthase / methylenetetrahydrofolate reductase (NADH): SmuNN2025_1142. Alternatively: 5-Methyltetrahydropteroyltri-L-glutamate + L-Homocysteine <=> Tetrahydropteroyltri-L-glutamate + L-Methionine (R04405, EC 2.1.1.14). Catalysed by 5-methyltetrahydropteroyltriglutamate--homocysteine methyltransferase: metE (SmuNN2025_1143).

Reaction sequence 2:
1) L-Serine <=> O-Acetyl-L-serine. L-Serine + Acetyl-CoA <=> O-Acetyl-L-serine + CoA (R00586, EC 2.3.1.30). Catalysed by serine O-acetyltransferase: SmuNN2025_0130.
2) O-Acetyl-L-serine + Hydrogen sulfide => L-Cysteine. O-Acetyl-L-serine + Hydrogen sulfide <=> L-Cysteine + Acetate (R00897, EC 2.5.1.47). Catalysed by cysteine synthase: cysK (SmuNN2025_1476).

Reaction sequence 3 (genes listed for only part of it):
1) L-Methionine => S-Adenosyl-L-methionine. Orthophosphate + Diphosphate + S-Adenosyl-L-methionine <=> ATP + L-Methionine + H2O (R00177, EC 2.5.1.6). Catalysed by S-adenosylmethionine synthetase: metK (SmuNN2025_0537), SmuNN2025_1647.
2) S-Adenosyl-L-methionine => S-Adenosyl-L-homocysteine. Reaction R10404. No gene is listed for this step.
3) S-Adenosyl-L-homocysteine => S-Ribosyl-L-homocysteine. S-Adenosyl-L-homocysteine + H2O <=> S-Ribosyl-L-homocysteine + Adenine (R00194, EC 3.2.2.9). Catalysed by adenosylhomocysteine nucleosidase: pfs (SmuNN2025_0483).
4) S-Ribosyl-L-homocysteine => L-Homocysteine. S-Ribosyl-L-homocysteine <=> (S)-4,5-Dihydroxypentane-2,3-dione + L-Homocysteine (R01291, EC 4.4.1.21). Catalysed by S-ribosylhomocysteine lyase: SmuNN2025_0080, luxS (SmuNN2025_1495).
5) L-Homocysteine => L-Cystathionine. Reaction R10305. No gene is listed for this step.
6) L-Cystathionine <=> L-Cysteine. Reaction R01001. No gene is listed for this step.

Further reactions:
5'-Methylthioadenosine => 5-Methylthio-D-ribose. 5'-Methylthioadenosine + H2O <=> Adenine + 5-Methylthio-D-ribose (R01401, EC 3.2.2.9). Catalysed by adenosylhomocysteine nucleosidase: pfs.
Methanethiol => L-Methionine. O-Acetyl-L-homoserine + Methanethiol <=> L-Methionine + Acetate (R00651, EC 2.5.1.49). Catalysed by O-acetylhomoserine (thiol)-lyase: cysD (SmuNN2025_0871).
L-Homocysteine => L-Methionine. S-Methyl-L-methionine + L-Homocysteine <=> 2 L-Methionine (R11063, EC 2.1.1.10). Catalysed by homocysteine S-methyltransferase: mmuM (SmuNN2025_1077).
L-Homoserine => O-Acetyl-L-homoserine. Acetyl-CoA + L-Homoserine <=> CoA + O-Acetyl-L-homoserine (R01776, EC 2.3.1.31). Catalysed by homoserine O-succinyltransferase/O-acetyltransferase: metA.
O-Acetyl-L-homoserine => L-Homocysteine. O-Acetyl-L-homoserine + Hydrogen sulfide <=> L-Homocysteine + Acetate (R01287, EC 2.5.1.49). Catalysed by O-acetylhomoserine (thiol)-lyase: cysD.
O-Acetyl-L-homoserine => L-Homocysteine. O-Acetyl-L-homoserine + Thiosulfate + Thioredoxin + H+ <=> L-Homocysteine + Sulfite + Thioredoxin disulfide + Acetate (R02026). Catalysed by cystathionine gamma-synthase: metB; O-acetylhomoserine (thiol)-lyase: cysD.
O-Acetyl-L-homoserine => L-Cystathionine. O-Acetyl-L-homoserine + L-Cysteine <=> L-Cystathionine + Acetate (R03217, EC 2.5.1.48). Catalysed by cystathionine gamma-synthase: metB.
O-Succinyl-L-homoserine => 2-Oxobutanoate. O-Succinyl-L-homoserine + H2O <=> 2-Oxobutanoate + Succinate + Ammonia (R00999, EC 2.5.1.48). Catalysed by cystathionine gamma-synthase: metB.
2-Oxobutanoate <=> (S)-2-Aminobutanoate. (S)-2-Aminobutanoate + 2-Oxoglutarate <=> 2-Oxobutanoate + L-Glutamate (R10991, EC 2.6.1.42). Catalysed by branched-chain amino acid aminotransferase: ilvE (SmuNN2025_0846).
O-Succinyl-L-homoserine => L-Homocysteine. O-Succinyl-L-homoserine + Hydrogen sulfide <=> L-Homocysteine + Succinate (R01288, EC 2.5.1.48). Catalysed by cystathionine gamma-synthase: metB.
L-Cysteine <=> Pyruvate. L-Cysteine + H2O <=> Hydrogen sulfide + Pyruvate + Ammonia (R00782, EC 4.4.1.13). Catalysed by cysteine-S-conjugate beta-lyase: metC.
Mercaptopyruvate => 3-Mercaptolactate. 3-Mercaptolactate + NAD+ <=> Mercaptopyruvate + NADH + H+ (R03104, EC 1.1.1.27). Catalysed by L-lactate dehydrogenase: ldh (SmuNN2025_0926).
L-Cystine => Thiocysteine. L-Cystine + H2O <=> Pyruvate + Ammonia + Thiocysteine (R02408, EC 4.4.1.13). Catalysed by cysteine-S-conjugate beta-lyase: metC.
O-Phospho-L-serine <=> 3-Phosphonooxypyruvate. O-Phospho-L-serine + 2-Oxoglutarate <=> 3-Phosphonooxypyruvate + L-Glutamate (R04173, EC 2.6.1.52). Catalysed by phosphoserine aminotransferase: serC (SmuNN2025_0461).
3-Phosphonooxypyruvate <=> 3-Phospho-D-glycerate. 3-Phospho-D-glycerate + NAD+ <=> 3-Phosphonooxypyruvate + NADH + H+ (R01513, EC 1.1.1.95). Catalysed by D-3-phosphoglycerate dehydrogenase / 2-oxoglutarate reductase: serA (SmuNN2025_0464).
O-Phospho-L-serine => L-Cysteine. O-Phospho-L-serine + Hydrogen sulfide <=> L-Cysteine + Orthophosphate (R07274, EC 2.5.1.47). Catalysed by cysteine synthase: cysK.
L-Methionine S-oxide => L-Methionine. L-Methionine + Thioredoxin disulfide + H2O <=> L-Methionine S-oxide + Thioredoxin (R02025, EC 1.8.4.14). Catalysed by L-methionine (R)-S-oxide reductase: SmuNN2025_0527.

Compounds on the reference map, across all species:
S-Adenosyl-L-methionine; S-Adenosyl-L-homocysteine; Pyruvate; L-Alanine; L-Aspartate; Glutathione; Sulfate; L-Serine; L-Methionine; Sulfite; L-Cysteine; 2-Oxobutanoate; L-Homocysteine; 5'-Methylthioadenosine; 3-Phospho-D-glycerate; L-Homoserine; Hydrogen sulfide; Methanethiol; L-Aspartate 4-semialdehyde; L-Cystine; L-Cysteate; 3-Sulfino-L-alanine; D-Cysteine; Mercaptopyruvate; O-Acetyl-L-serine; O-Phospho-L-serine; O-Acetyl-L-homoserine; O-Phospho-L-homoserine; O-Succinyl-L-homoserine; S-Adenosylmethioninamine; 4-Methylthio-2-oxobutanoic acid; 1-Aminocyclopropane-1-carboxylate; L-Homocystine; Thiocysteine; Dehydroalanine; L-Cystathionine; (S)-2-Aminobutanoate; L-Methionine S-oxide; 4-Phospho-L-aspartate; 5-Methylthio-D-ribose; N-Formylmethionine; 3-Phosphonooxypyruvate; S-Inosyl-L-homocysteine; S-Ribosyl-L-homocysteine; S-Methyl-5-thio-D-ribose 1-phosphate; S-Methyl-5-thio-D-ribulose 1-phosphate; Nicotianamine; Aminoacyl-L-methionine; S-Glutathionyl-L-cysteine; 3-Sulfinylpyruvate; 3-Sulfopyruvate; 3-Mercaptolactate; S-Sulfo-L-cysteine; Ethylene; 3-(Methylthio)propanoate; Sulfur dioxide; 1-Deoxy-D-xylulose 5-phosphate; HSO3-; (S)-3-Sulfolactate; (2R)-3-Sulfolactate; 1,2-Dihydroxy-5-(methylthio)pent-1-en-3-one; 2,3-Diketo-5-methylthiopentyl-1-phosphate; 2-Hydroxy-3-keto-5-methylthiopentenyl-1-phosphate; N-Acyl-L-homoserine lactone; 5'-S-Methyl-5'-thioinosine; gamma-L-Glutamyl-L-2-aminobutyrate; Ophthalmate; S-Methyl-1-thio-D-xylulose 5-phosphate

Name of this pathway: Cysteine and methionine metabolism - Streptococcus mutans NN2025 (serotype c)
KEGG pathway smc00270
Class: Metabolism > Amino acid metabolism

Cysteine and methionine are sulfur-containing amino acids. Cysteine is synthesized from serine through different pathways in different organism groups. In bacteria and plants, cysteine is converted from serine (via acetylserine) by transfer of hydrogen sulfide. In animals, methionine-derived homocysteine is used as sulfur source and its condensation product with serine (cystathionine) is converted to cysteine. Cysteine is metabolized to pyruvate in multiple routes. Methionine is an essential amino acid, which animals cannot synthesize. In bacteria and plants, methionine is synthesized from aspartate. S-Adenosylmethionine (SAM), synthesized from methionine and ATP, is a methyl group donor in many important transfer reactions including DNA methylation for regulation of gene expression. SAM may also be used to regenerate methionine in the methionine salvage pathway.

Modules complete in this genome:
Cysteine biosynthesis, serine => cysteine (M00021)
Methionine biosynthesis, aspartate => homoserine => methionine (M00017)

Related pathways:
Glycolysis / Gluconeogenesis; Alanine, aspartate and glutamate metabolism; Glycine, serine and threonine metabolism; Valine, leucine and isoleucine biosynthesis; Taurine and hypotaurine metabolism; Glutathione metabolism; Pyruvate metabolism; Propanoate metabolism; Pantothenate and CoA biosynthesis; Terpenoid backbone biosynthesis; Sulfur metabolism
